MapMan bin: Protein biosynthesis > organelle machinery > mitochondrial ribosome > large ribosomal subunit proteome > component mtRPL15
Species: Setaria viridis
Database: MapMan bin assignment (PLAZA 5.0)
Identifier: 17.7.1.1.14
Parent bin: Protein biosynthesis > organelle machinery > mitochondrial ribosome > large ribosomal subunit proteome

Genes assigned to this bin (1):
- LOC117856778 (uncharacterized LOC117856778)
